Pathway: Tyrosine metabolism - Stenotrophomonas maltophilia K279a
KEGG pathway sml00350
Organism: Stenotrophomonas maltophilia K279a (Prokaryotes > Bacteria > other Gammaproteobacteria > Stenotrophomonas)
Genes are placed on KEGG's reference pathway by orthology. The organism may not use every step.
Class: Metabolism > Amino acid metabolism

Tyrosine degradation, tyrosine => homogentisate (module M00044, complete in this genome):
1) L-Tyrosine <=> 3-(4-Hydroxyphenyl)pyruvate. L-Tyrosine + 2-Oxoglutarate <=> 3-(4-Hydroxyphenyl)pyruvate + L-Glutamate (R00734, EC 2.6.1.57, 2.6.1.9). Catalysed by histidinol-phosphate aminotransferase: hisC (Smlt2164), Smlt3143; aromatic-amino-acid transaminase: aspC (Smlt0048).
2) 3-(4-Hydroxyphenyl)pyruvate => Homogentisate. 3-(4-Hydroxyphenyl)pyruvate + Oxygen <=> Homogentisate + CO2 (R02521, EC 1.13.11.27). Catalysed by 4-hydroxyphenylpyruvate dioxygenase: Smlt4330.
3) Homogentisate => 4-Maleylacetoacetate. Homogentisate + Oxygen <=> 4-Maleylacetoacetate (R02519, EC 1.13.11.5). Catalysed by homogentisate 1,2-dioxygenase: hmgA (Smlt4329).
4) 4-Maleylacetoacetate <=> 4-Fumarylacetoacetate (R03181, EC 5.2.1.2). Catalysed by maleylacetoacetate isomerase: Smlt0609.
5) 4-Fumarylacetoacetate => Acetoacetate + Fumarate. Acetoacetate + Fumarate <=> 4-Fumarylacetoacetate + H2O (R01364, EC 3.7.1.2). Catalysed by fumarylacetoacetate (FAA) hydrolase: Smlt0608.

Further reactions:
* 3-Fumarylpyruvate => Pyruvate + Fumarate. 3-Fumarylpyruvate + H2O <=> Fumarate + Pyruvate (R01085, EC 3.7.1.20). Catalysed by fumarylpyruvate hydrolase: Smlt3781.
* Succinate semialdehyde => Succinate. Succinate semialdehyde + NAD+ + H2O <=> Succinate + NADH + H+ (R00713, EC 1.2.1.16). Catalysed by succinate-semialdehyde dehydrogenase / glutarate-semialdehyde dehydrogenase: Smlt1587.
* Succinate semialdehyde => Succinate. Succinate semialdehyde + NADP+ + H2O <=> Succinate + NADPH + H+ (R00714, EC 1.2.1.16, 1.2.1.79). Catalysed by succinate-semialdehyde dehydrogenase / glutarate-semialdehyde dehydrogenase: Smlt1587.
* 3,4-Dihydroxyphenylethyleneglycol <=> 3,4-Dihydroxymandelaldehyde. 3,4-Dihydroxyphenylethyleneglycol + NAD+ <=> 3,4-Dihydroxymandelaldehyde + NADH + H+ (R04880, EC 1.1.1.1). Catalysed by S-(hydroxymethyl)glutathione dehydrogenase / alcohol dehydrogenase: adhC (Smlt3978).

Compounds on the reference map, across all species:
Pyruvate; Succinate; L-Tyrosine; Fumarate; Phenol; Acetoacetate; Succinate semialdehyde; 3,4-Dihydroxy-L-phenylalanine; Tyramine; Hydroquinone; Homogentisate; L-Noradrenaline; 2,5-Dihydroxybenzoate; 4-Hydroxyphenylacetate; L-Adrenaline; 4-Coumarate; Dopaquinone; 4-Maleylacetoacetate; 3,5-Diiodo-L-tyrosine; 4-Fumarylacetoacetate; 3,4-Dihydroxyphenylacetate; 3-(4-Hydroxyphenyl)pyruvate; Maleic acid; L-Dopachrome; Thyroxine; Rosmarinate; Maleylpyruvate; N-Methyltyramine; Triiodothyronine; 3-Fumarylpyruvate; 3-Iodo-L-tyrosine; 2-Oxohept-3-enedioate; 4-Chlorophenylacetate; Dopamine; 4-Hydroxyphenylacetaldehyde; (R)-3-(4-Hydroxyphenyl)lactate; 3,4-Dihydroxyphenylacetaldehyde; 3-(3,4-Dihydroxyphenyl)pyruvate; 5-Carboxy-2-oxohept-3-enedioate; 5,6-Dihydroxyindole-2-carboxylate; 5-Carboxymethyl-2-hydroxymuconate; 3-Amino-3-(4-hydroxyphenyl)propanoate; 2-Hydroxy-5-carboxymethylmuconate semialdehyde; 4-(L-Alanin-3-yl)-2-hydroxy-cis,cis-muconate 6-semialdehyde; 5-(L-Alanin-3-yl)-2-hydroxy-cis,cis-muconate 6-semialdehyde; 4-Hydroxyphenylacetyl-CoA; 2-Hydroxy-3-(4-hydroxyphenyl)propenoate; 3,4-Dihydroxyphenylethyleneglycol; 3,4-Dihydroxymandelaldehyde; 5,6-Dihydroxyindole; Indole-5,6-quinone; 3,4-Dihydroxymandelate; 3-Methoxy-4-hydroxyphenylacetaldehyde; Homovanillate; 3-Methoxy-4-hydroxyphenylglycolaldehyde; 3-Methoxy-4-hydroxymandelate; Gentisate aldehyde; 3-Methoxytyramine; L-Metanephrine; L-Normetanephrine; 3-Hydroxyphenylacetate; 3-Methoxy-4-hydroxyphenylethyleneglycol; 4-Hydroxyphenylacetylglutamic acid; p-Hydroxyphenylacetylglycine; 2-Hydroxyhepta-2,4-dienedioate; 2-Carboxy-2,3-dihydro-5,6-dihydroxyindole; 4-Hydroxyphenylethanol; Salidroside; Stizolobate; Stizolobinate; Hordenine; 2,4-Dihydroxyhept-2-enedioate; 3,4-Dihydroxyphenylpropanoate; Cysteinyldopa; Phaeomelanin; Eumelanin; 5,6-Indolequinone-2-carboxylic acid; (R)-3-(3,4-Dihydroxyphenyl)lactate

Modules complete in this genome:
* Tyrosine degradation, tyrosine => homogentisate (M00044)

Related pathways:
* Citrate cycle (TCA cycle); Phenylalanine metabolism; Phenylalanine, tyrosine and tryptophan biosynthesis; Pyruvate metabolism; Butanoate metabolism
